EMBL GEMs Planktomarina temperata RCA23: Lipopolysaccharide Biosynthesis / Recycling
Organism: Planktomarina temperata RCA23
15 reactions and 10 genes.
The model file names no subsystems; reactions are grouped by the subsystem or pathway that their identifiers have in BiGG, VMH, KEGG or MetaCyc, so a group may be only a fragment of its pathway.

reaction | equation | compartment | EC | gene rule | PMID
KDOPS: 3-deoxy -D-manno-octulosonic -acid 8-phosphate synthase | D-Arabinose 5-phosphate + H2O + Phosphoenolpyruvate -> 3-Deoxy-D-manno-octulosonate 8-phosphate + Phosphate | cytosol | 2.5.1.55 | kdsA [WP_044050671_1] | -
KDOPP: 3-deoxy-manno-octulosonate-8-phosphatase | H2O + 3-Deoxy-D-manno-octulosonate 8-phosphate -> 3-Deoxy-D-manno-2-octulosonate + Phosphate | cytosol | 3.1.3.45 | - | -
KDOCT2: 3-deoxy-manno-octulosonate cytidylyltransferase | CTP + 3-Deoxy-D-manno-2-octulosonate -> CMP-3-deoxy-D-manno-octulosonate + Diphosphate | cytosol | 2.7.7.38 | WP_044050673.1 | -
MOAT: 3-deoxy-D-manno-octulosonic acid transferase | CMP-3-deoxy-D-manno-octulosonate + 2,3,2'3'-Tetrakis(beta-hydroxymyristoyl)-D-glucosaminyl-1,6-beta-D-glucosamine 1,4'-bisphosphate -> CMP + H+ + KDO-lipid IV(A) | cytosol | 2.4.99.12 | WP_044048668.1 or WP_052377039.1 | -
MOAT2: 3-deoxy-D-manno-octulosonic acid transferase | CMP-3-deoxy-D-manno-octulosonate + KDO-lipid IV(A) -> CMP + H+ + KDO(2)-lipid IV(A) | cytosol | 2.4.99.13 | WP_044048668.1 or WP_052377039.1 | -
OGLT: Galactosyltransferase LPS O antigen biosynthesis | Undecaprenyl phosphate + UDPgalactose -> UMP + Undecaprenyl-diphosphate-galactose | cytosol | - | - | -
ORLT: Rhamnosyl transferase LPS O antigen biosynthesis | DTDP-L-rhamnose + Undecaprenyl-diphosphate-galactose -> DTDP + H+ + Undecaprenyl-diphosphate-galactose-rhamnose | cytosol | - | - | -
OMLT: Mannosyl transferase LPS O antigen biosynthesis | GDP-D-mannose + Undecaprenyl-diphosphate-galactose-rhamnose -> GDP + H+ + Undecaprenyl-diphosphate-galactose-rhamnose-mannose | cytosol | - | - | -
OALT: Abequosyl transferase LPS O antigen biosynthesis | Undecaprenyl-diphosphate-galactose-rhamnose-mannose + CDP-abequose -> CDP + H+ + Undecaprenyl diphosphate galactose-rhamnose-mannose-abequose | cytosol | - | - | -
UAGAAT: UDP-N-acetylglucosamine acyltransferase | (R)-3-Hydroxytetradecanoyl-[acyl-carrier protein] + UDP-N-acetyl-D-glucosamine <-> Acyl carrier protein + UDP-3-O-(3-hydroxytetradecanoyl)-N-acetylglucosamine | cytosol | 2.3.1.129 | WP_044049834.1 or (WP_044049834.1 and QST88_RS00365 [WP_044050072_1]) | -
UHGADA: UDP-3-O-acetylglucosamine deacetylase | H2O + UDP-3-O-(3-hydroxytetradecanoyl)-N-acetylglucosamine -> Acetate + UDP-3-O-(3-hydroxytetradecanoyl)-D-glucosamine | cytosol | 3.5.1.108 | lpxC [WP_044049442_1] | -
U23GAAT: UDP-3-O-(3-hydroxymyristoyl)glucosamine acyltransferase | (R)-3-Hydroxytetradecanoyl-[acyl-carrier protein] + UDP-3-O-(3-hydroxytetradecanoyl)-D-glucosamine -> Acyl carrier protein + H+ + UDP-2,3-bis(3-hydroxytetradecanoyl)glucosamine | cytosol | 2.3.1.191 | WP_044049813.1 | -
LPADSS: Lipid A disaccaride synthase | 2,3-Bis(3-hydroxytetradecanoyl)-beta-D-glucosaminyl 1-phosphate + UDP-2,3-bis(3-hydroxytetradecanoyl)glucosamine -> H+ + Lipid A Disaccharide + UDP | cytosol | 2.4.1.182 | WP_044049836.1 | -
TDSK: Tetraacyldisaccharide 4'kinase | ATP + Lipid A Disaccharide -> ADP + H+ + 2,3,2'3'-Tetrakis(beta-hydroxymyristoyl)-D-glucosaminyl-1,6-beta-D-glucosamine 1,4'-bisphosphate | cytosol | 2.7.1.130 | WP_044051138.1 | -
USHD: UDP-sugar hydrolase | H2O + UDP-2,3-bis(3-hydroxytetradecanoyl)glucosamine -> 2 H+ + 2,3-Bis(3-hydroxytetradecanoyl)-beta-D-glucosaminyl 1-phosphate + UMP | cytosol | 3.6.1.54 | - | -

Genes: WP_044050673.1, kdsA, WP_044049836.1, WP_044048668.1, WP_052377039.1, WP_044051138.1, WP_044049813.1, WP_044049834.1, QST88_RS00365, lpxC